Nitrogen metabolism - Pedobacter roseus
KEGG pathway proe00910
Organism: Pedobacter roseus (Prokaryotes > Bacteria > Bacteroidota > Pedobacter)
Genes are placed on KEGG's reference pathway by orthology. The organism may not use every step.
Class: Metabolism > Energy metabolism

The biological process of the nitrogen cycle is a complex interplay among different microorganisms catalyzing different reactions, where nitrogen is found in various oxidation states ranging from +5 in nitrate to -3 in ammonia. The core nitrogen cycle involves four reduction pathways and two oxidation pathways. Nitrogen fixation is the process of reducing atmospheric molecular nitrogen to ammonia, a biologically useful reduced form incorporated into amino acids and other vital compounds. The ability of fixing atmospheric nitrogen by the nitrogenase enzyme complex is present in restricted prokaryotes (diazotrophs). The other reduction pathways are assimilatory nitrate reduction and dissimilatory nitrate reduction both for conversion to ammonia, and denitrification. Denitrification is a respiration in which nitrate or nitrite is reduced as a terminal electron acceptor under low oxygen or anoxic conditions, producing gaseous nitrogen compounds (N2, NO and N2O) to the atmosphere. The two oxidation pathways are nitrification and anaerobic ammonium oxidation (anammox). Nitrification is the oxidation of ammonia (NH3) with oxygen into nitrite followed by the oxidation of nitrite into nitrate. The first step is performed by ammonia-oxidizing microorganisms (e.g., Nitrosomonas and Nitrosococcus) and the second step by nitrite-oxidizing microorganisms (e.g., Nitrobacter). Anammox is a biochemical process of oxidizing ammonium (NH4+) into dinitrogen gas (N2) using nitrite as an electron acceptor. It occurs in the anammoxosome, a membrane bound compartment inside the cytoplasm, of anammox bacteria (e.g., Planctomycetes).

Assimilatory nitrate reduction, nitrate => ammonia (module M00531, partly present):
1) Nitrate => Nitrite. Nitrite + H2O + 2 Oxidized ferredoxin <=> Nitrate + 2 Reduced ferredoxin (R00791, EC 1.7.7.2). Catalysed by ferredoxin-nitrate reductase: H9L23_06240.
2) Nitrite => Ammonia. Ammonia + 3 NAD+ + 2 H2O <=> Nitrite + 3 NADH + 3 H+ (R00787, EC 1.7.1.15). Catalysed by nitrite reductase (NADH) large subunit: nirB (H9L23_06220); nitrite reductase (NADH) small subunit: nirD (H9L23_06225).

Further reactions:
Ammonia => L-Glutamine. ATP + L-Glutamate + Ammonia <=> ADP + Orthophosphate + L-Glutamine (R00253, EC 6.3.1.2). Catalysed by glutamine synthetase: H9L23_25825, H9L23_06145.
L-Glutamate <=> Ammonia. L-Glutamate + NAD+ + H2O <=> 2-Oxoglutarate + Ammonia + NADH + H+ (R00243, EC 1.4.1.3). Catalysed by glutamate dehydrogenase (NAD(P)+): H9L23_04345.
L-Glutamate <=> Ammonia. L-Glutamate + NADP+ + H2O <=> 2-Oxoglutarate + Ammonia + NADPH + H+ (R00248, EC 1.4.1.13, 1.4.1.3). Catalysed by glutamate dehydrogenase (NAD(P)+): H9L23_04345; glutamate synthase (NADPH) large chain: gltB (H9L23_10515); glutamate synthase (NADPH) small chain: H9L23_10520.
L-Glutamine => L-Glutamate. 2 L-Glutamate + NADP+ <=> L-Glutamine + 2-Oxoglutarate + NADPH + H+ (R00114, EC 1.4.1.13). Catalysed by glutamate synthase (NADPH) large chain: gltB; glutamate synthase (NADPH) small chain: H9L23_10520.
CO2 => HCO3-. HCO3- + H+ <=> CO2 + H2O (R10092, EC 4.2.1.1). Catalysed by carbonic anhydrase: can (H9L23_17935), H9L23_23040, H9L23_01290.

Other genes on the map:
H9L23_06235: MFS transporter [K02575]
